Multi-process regulation > phosphatidylinositol and inositol phosphate system > degradation > SAC phosphoinositide phosphatase activities > SAC-group-I phosphoinositide 3,5-phosphatase
Brassica rapa, MapMan bin assignment (PLAZA 5.0)

Identifier: 27.5.2.7.1
Parent bin: Multi-process regulation > phosphatidylinositol and inositol phosphate system > degradation > SAC phosphoinositide phosphatase activities

Genes assigned to this bin (10):
BraA01t03989Z, BraA02t05596Z, BraA03t10340Z, BraA05t22335Z, BraA07t29185Z, BraA08t34775Z, BraA09t41414Z, BraA09t41415Z, BraA09t41417Z, BraA10t44000Z
